# Solute transport > carrier-mediated transport > CDF superfamily

Organism: Avicennia marina
Source: MapMan bin assignment (PLAZA 5.0)

Solute transport > carrier-mediated transport > CDF superfamily > CaCA family (22):
MSTRG.10220, MSTRG.10504, MSTRG.10899, MSTRG.10941, MSTRG.13212, MSTRG.14214, MSTRG.14947, MSTRG.14948, MSTRG.15026, MSTRG.15832, MSTRG.19011, MSTRG.19736, MSTRG.22014, MSTRG.22015, MSTRG.26809, MSTRG.4533, MSTRG.5109, MSTRG.5577, MSTRG.6730, MSTRG.6809, MSTRG.7384, MSTRG.7385

Solute transport > carrier-mediated transport > CDF superfamily > CDF family (13):
MSTRG.6499, MSTRG.12222, MSTRG.7082, MSTRG.10889, MSTRG.18178, MSTRG.13086, MSTRG.2035, MSTRG.12782, MSTRG.16095, MSTRG.24878, MSTRG.6485, MSTRG.13697, MSTRG.3197

Identifier: 24.2.9
Parent bin: Solute transport > carrier-mediated transport
Child terms with annotated genes: Solute transport > carrier-mediated transport > CDF superfamily > CaCA family (22); Solute transport > carrier-mediated transport > CDF superfamily > CDF family (13)
